Pyruvate metabolism in Pseudovibrio ascidiaceicola DSM 16392
Subsystem of EMBL GEMs Pseudovibrio ascidiaceicola DSM 16392, a genome-scale metabolic model of Pseudovibrio ascidiaceicola DSM 16392. It holds 12 reactions and 16 genes.
The model file names no subsystems; reactions are grouped by the subsystem or pathway that their identifiers have in BiGG, VMH, KEGG or MetaCyc, so a group may be only a fragment of its pathway.

- Acetate + ATP <-> Acetyl phosphate + ADP in the cytosol. Acetate kinase (EC 2.7.2.15), encoded by WP_057464150.1 or WP_093519295.1.
- Acetyl-CoA + Phosphate <-> Acetyl phosphate + CoA in the cytosol. Phosphotransacetylase (EC 2.3.1.8), encoded by WP_093519154.1.
- Acetate + ATP + CoA -> Acetyl-CoA + AMP + Diphosphate in the cytosol. Acetyl-CoA synthetase (EC 6.2.1.1), encoded by WP_093516170.1 or WP_093523637.1.
- Acetaldehyde + CoA + NAD+ <-> Acetyl-CoA + H+ + NADH in the cytosol. Acetaldehyde dehydrogenase (acetylating) (EC 1.2.1.10), encoded by WP_063301337.1.
- Acetyl-CoA + 2 H+ + 2 NADH -> CoA + Ethanol + 2 NAD+ in the cytosol. Acetaldehyde dehydrogenase, encoded by WP_063301337.1.
- Ethanol + NAD+ <-> Acetaldehyde + H+ + NADH in the cytosol. Alcohol dehydrogenase (ethanol) (EC 1.1.1.71), encoded by WP_057461388.1 or WP_063301337.1 or WP_093517351.1 or WP_093519430.1 or WP_093519555.1 or WP_093521782.1 or WP_093523036.1.
- Acetaldehyde + H+ + NADH -> Ethanol + NAD+ in the cytosol. Alcohol dehydrogenase  reverse rxn  acetaldehyde   ethanol (EC 1.1.1.71), encoded by WP_093517351.1 or WP_093521782.1 or WP_093523036.1.
- Acetol + H+ + NADPH -> (S)-Propane-1,2-diol + NADP+ in the cytosol. Aldose reductase (acetol), no gene assigned.
- Reduced glutathione + D-Lactaldehyde + NAD+ <-> H+ + (R)-S-Lactoylglutathione + NADH in the cytosol. D-Lactaldehyde NAD+ oxidoreductase (glutathione-formylating), encoded by WP_057461388.1.
- D-Lactate + NAD+ <-> H+ + NADH + Pyruvate in the cytosol. D-lactate dehydrogenase (EC 1.1.1.28), encoded by WP_093522396.1.
- CoA + Pyruvate -> Acetyl-CoA + Formate in the cytosol. Pyruvate formate lyase (EC 2.3.1.54), encoded by WP_093521655.1 or (WP_093521653.1 and WP_093521655.1).
- H+ + Oxaloacetate -> CO2 + Pyruvate in the cytosol. Oxaloacetate decarboxylase (EC 4.1.1.3), encoded by WP_063300938.1.